Fatty Acid Degradation in unclassified Lachnospiraceae (metagenomic species pangenome msp_1991)
Subsystem of Gut microbiome atlas model msp_1991, a genome-scale metabolic model of unclassified Lachnospiraceae (metagenomic species pangenome msp_1991). It holds 4 reactions.
The model file names no subsystems; reactions are grouped by the subsystem or pathway that their identifiers have in BiGG, VMH, KEGG or MetaCyc, so a group may be only a fragment of its pathway.

- CoA + Acetoacetyl-CoA -> 2 Acetyl-CoA in the cytosol. Acetyl-CoA:acetyl-CoA C-acetyltransferase (EC 2.3.1.16, 2.3.1.9), no gene assigned.
- (S)-3-Hydroxybutyryl-CoA <-> H2O + Crotonyl-CoA in the cytosol. (S)-3-Hydroxybutanoyl-CoA hydro-lyase (EC 4.2.1.17), no gene assigned.
- NADH + H+ + RCHO -> NAD + 1-Alcohol in the cytosol. primary_alcohol:NAD+ oxidoreductase (EC 1.1.1.1, 1.1.1.71), no gene assigned.
- NAD + Reduced rubredoxin <-> NADH + H+ + Oxidized rubredoxin in the cytosol. Rubredoxin:NAD+ oxidoreductase (EC 1.18.1.1, 1.18.1.4), no gene assigned.